AGORA2 Prevotella micans F0438: Transport, periplasmatic
Organism: Prevotella micans F0438
188 reactions.
Reactions are grouped by the subsystem they have in other AGORA2 strains.

- 1,2-Diacyl-sn-glycerol (dioctadecanoyl, n-C18:0) [extracellular] <=> 1,2-Diacyl-sn-glycerol (dioctadecanoyl, n-C18:0) [periplasm]. 1,2-Diacyl-sn-glycerol (dioctadecanoyl, n-C18:0) diffusion extracellular to periplasm, no gene assigned.
- 1,2-Diacyl-sn-glycerol (dioctadecanoyl, n-C18:0) [periplasm] => 1,2-Diacyl-sn-glycerol (dioctadecanoyl, n-C18:0) [cytoplasm]. 1,2 diacylglycerol transport (extracellular to cytoplasm, n-C18:0), periplasmatic, no gene assigned.
- meso-2,6-Diaminoheptanedioate [extracellular] <=> meso-2,6-Diaminoheptanedioate [periplasm]. meso-2,6-Diaminoheptanedioate diffusion extracellular to periplasm, no gene assigned.
- meso-2,6-Diaminoheptanedioate [periplasm] + ATP [cytoplasm] + H2O [cytoplasm] => meso-2,6-Diaminoheptanedioate [cytoplasm] + ADP [cytoplasm] + H+ [cytoplasm] + phosphate [cytoplasm]. M-diaminopimelic acid ABC transport, periplasmatic, no gene assigned.
- Acetate [extracellular] <=> Acetate [periplasm]. acetate diffusion extracellular to periplasm, no gene assigned.
- Acetate [periplasm] <=> Acetate [cytoplasm]. acetate transporter, periplasmatic, no gene assigned.
- Adenosine [extracellular] <=> Adenosine [periplasm]. Adenosine diffusion extracellular to periplasm, no gene assigned.
- Adenosine [periplasm] + H+ [periplasm] <=> Adenosine [cytoplasm] + H+ [cytoplasm]. Adenosine Transport Cnt3, periplasmatic, no gene assigned.
- Adenosylcobalamin [extracellular] <=> Adenosylcobalamin [periplasm]. Adenosylcobalamin diffusion extracellular to periplasm, no gene assigned.
- Adenosylcobalamin [periplasm] + ATP [cytoplasm] + H2O [cytoplasm] => Adenosylcobalamin [cytoplasm] + ADP [cytoplasm] + H+ [cytoplasm] + phosphate [cytoplasm]. Adenosylcobalamin transport via ABC system, periplasmatic, no gene assigned.
- L-alanine [extracellular] <=> L-alanine [periplasm]. L-alanine diffusion extracellular to periplasm, no gene assigned.
- L-alanine [periplasm] + H+ [periplasm] <=> L-alanine [cytoplasm] + H+ [cytoplasm]. L-Alanine Reversible Transport via Proton Symport, periplasmatic, no gene assigned.
- L-arginine [extracellular] <=> L-arginine [periplasm]. L-arginine diffusion extracellular to periplasm, no gene assigned.
- L-arginine [periplasm] + H+ [periplasm] => L-arginine [cytoplasm] + H+ [cytoplasm]. L arginine transport in via proton symport, periplasmatic, no gene assigned.
- L-asparagine [extracellular] <=> L-asparagine [periplasm]. L-asparagine diffusion extracellular to periplasm, no gene assigned.
- L-asparagine [periplasm] + H+ [periplasm] <=> L-asparagine [cytoplasm] + H+ [cytoplasm]. L-asparagine reversible transport via proton symport, periplasmatic, no gene assigned.
- Brivudine [extracellular] <=> Brivudine [periplasm]. Brivudine diffusion extracellular to periplasm, no gene assigned.
- Brivudine [periplasm] + H+ [periplasm] => Brivudine [cytoplasm] + H+ [cytoplasm]. Brivudine transport in via proton symport, periplasmatic, no gene assigned.
- (E)-5-(2-Bromovinyl)Uracil [cytoplasm] => (E)-5-(2-Bromovinyl)Uracil [periplasm]. (E)-5-(2-Bromovinyl)Uracil export, periplasmatic, no gene assigned.
- (E)-5-(2-Bromovinyl)Uracil [extracellular] <=> (E)-5-(2-Bromovinyl)Uracil [periplasm]. (E)-5-(2-Bromovinyl)Uracil diffusion extracellular to periplasm, no gene assigned.
- calcium(2+) [extracellular] <=> calcium(2+) [periplasm]. calcium(2+) diffusion extracellular to periplasm (EC 3.6.3.8), no gene assigned.
- calcium(2+) [periplasm] + Citrate [periplasm] + H+ [periplasm] <=> calcium(2+) [cytoplasm] + Citrate [cytoplasm] + H+ [cytoplasm]. citrate-ca2[c]:H+ symporter, periplasmatic, no gene assigned.
- Cob(I)alamin [extracellular] <=> Cob(I)alamin [periplasm]. Cob(I)alamin diffusion extracellular to periplasm, no gene assigned.
- ATP [cytoplasm] + Cob(I)alamin [periplasm] + H2O [cytoplasm] => ADP [cytoplasm] + Cob(I)alamin [cytoplasm] + H+ [cytoplasm] + phosphate [cytoplasm]. Cob(1)alamin transport via ABC system, periplasmatic (EC 3.6.3.33), no gene assigned.
- Cob(II)alamin [extracellular] <=> Cob(II)alamin [periplasm]. Cob(II)alamin diffusion extracellular to periplasm, no gene assigned.
- ATP [cytoplasm] + Cob(II)alamin [periplasm] + H2O [cytoplasm] => ADP [cytoplasm] + Cob(II)alamin [cytoplasm] + H+ [cytoplasm] + phosphate [cytoplasm]. Cob(II)alamin transport via ABC system, periplasmatic, no gene assigned.
- ATP [cytoplasm] + Cadmium [cytoplasm] + H2O [cytoplasm] => ADP [cytoplasm] + Cadmium [periplasm] + H+ [cytoplasm] + phosphate [cytoplasm]. cadmium transport out via ABC system, periplasmatic, no gene assigned.
- Cadmium [extracellular] <=> Cadmium [periplasm]. Cadmium diffusion extracellular to periplasm, no gene assigned.
- cellobiose [extracellular] <=> cellobiose [periplasm]. cellobiose diffusion extracellular to periplasm, no gene assigned.
- ATP [cytoplasm] + cellobiose [periplasm] + H2O [cytoplasm] => ADP [cytoplasm] + cellobiose [cytoplasm] + H+ [cytoplasm] + phosphate [cytoplasm]. Cellobiose transport via ATP transporter, periplasmatic, no gene assigned.
- L-cysteinylglycine [extracellular] <=> L-cysteinylglycine [periplasm]. L-cysteinylglycine diffusion extracellular to periplasm, no gene assigned.
- L-cysteinylglycine [periplasm] + 2 H+ [periplasm] => L-cysteinylglycine [cytoplasm] + 2 H+ [cytoplasm]. Cys-Gly Transport in via Proton Symport, periplasmatic, no gene assigned.
- Citrate [extracellular] <=> Citrate [periplasm]. Citrate diffusion extracellular to periplasm, no gene assigned.
- Chloride [extracellular] <=> Chloride [periplasm]. Chloride diffusion extracellular to periplasm, no gene assigned.
- Chloride [periplasm] <=> Chloride [cytoplasm]. Major Facilitator(MFS) TCDB:2.A.1.14.6, periplasmatic, no gene assigned.
- CO2 [extracellular] <=> CO2 [periplasm]. carbon dioxide diffusion extracellular to periplasm, no gene assigned.
- CO2 [periplasm] <=> CO2 [cytoplasm]. CO2 Transporter via Diffusion, periplasmatic, no gene assigned.
- Co2+ [extracellular] <=> Co2+ [periplasm]. Co2+ diffusion extracellular to periplasm, no gene assigned.
- Co2+ [cytoplasm] <=> Co2+ [periplasm]. cobalt transport in/out via permease (no H+), periplasmatic, no gene assigned.
- chromate [cytoplasm] + H+ [periplasm] <=> chromate [periplasm] + H+ [cytoplasm]. chromate transport out via proton antiport, periplasmatic, no gene assigned.
- chromate [extracellular] <=> chromate [periplasm]. chromate diffusion extracellular to periplasm, no gene assigned.
- Cu2+ [extracellular] <=> Cu2+ [periplasm]. Cu2+ diffusion extracellular to periplasm, no gene assigned.
- ATP [cytoplasm] + Cu2+ [periplasm] + H2O [cytoplasm] => ADP [cytoplasm] + Cu2+ [cytoplasm] + H+ [cytoplasm] + phosphate [cytoplasm]. Copper transport via ABC system, periplasmatic, no gene assigned.
- ATP [cytoplasm] + Cu2+ [cytoplasm] + H2O [cytoplasm] => ADP [cytoplasm] + Cu2+ [periplasm] + H+ [cytoplasm] + phosphate [cytoplasm]. Copper export via ATPase, periplasmatic, no gene assigned.
- Cytidine [extracellular] <=> Cytidine [periplasm]. Cytidine diffusion extracellular to periplasm, no gene assigned.
- Cytidine [periplasm] + H+ [periplasm] <=> Cytidine [cytoplasm] + H+ [cytoplasm]. Cytidine Transport in via Proton Symport, Reversible, periplasmatic, no gene assigned.
- 2-deoxyadenosine [extracellular] <=> 2-deoxyadenosine [periplasm]. 2-deoxyadenosine diffusion extracellular to periplasm, no gene assigned.
- 2-deoxyadenosine [periplasm] + H+ [periplasm] <=> 2-deoxyadenosine [cytoplasm] + H+ [cytoplasm]. deoxyadenosine transport in via proton symport reversible, periplasmatic, no gene assigned.
- Deoxycytidine [extracellular] <=> Deoxycytidine [periplasm]. Deoxycytidine diffusion extracellular to periplasm, no gene assigned.
- Deoxycytidine [periplasm] + H+ [periplasm] <=> Deoxycytidine [cytoplasm] + H+ [cytoplasm]. deoxycytidine transport in via proton symport reversible, periplasmatic, no gene assigned.
- Gemcitabine [extracellular] <=> Gemcitabine [periplasm]. Gemcitabine diffusion extracellular to periplasm, no gene assigned.
- ATP [cytoplasm] + Gemcitabine [periplasm] + H2O [cytoplasm] => ADP [cytoplasm] + Gemcitabine [cytoplasm] + H+ [cytoplasm] + phosphate [cytoplasm]. Gemcitabine (2,2-difluorodeoxycytidine) Purine nucleoside ABC transporter, periplasmatic, no gene assigned.
- 2,2-Difluorodeoxyuridine [cytoplasm] => 2,2-Difluorodeoxyuridine [periplasm]. 2,2-Difluorodeoxyuridine export, periplasmatic, no gene assigned.
- 2,2-Difluorodeoxyuridine [extracellular] <=> 2,2-Difluorodeoxyuridine [periplasm]. 2,2-Difluorodeoxyuridine diffusion extracellular to periplasm, no gene assigned.
- Deoxyguanosine [extracellular] <=> Deoxyguanosine [periplasm]. Deoxyguanosine diffusion extracellular to periplasm, no gene assigned.
- Deoxyguanosine [periplasm] + H+ [periplasm] => Deoxyguanosine [cytoplasm] + H+ [cytoplasm]. deoxyguanosine transport in via proton symport, periplasmatic, no gene assigned.
- Deoxyinosine [extracellular] <=> Deoxyinosine [periplasm]. Deoxyinosine diffusion extracellular to periplasm, no gene assigned.
- Deoxyinosine [periplasm] + H+ [periplasm] => Deoxyinosine [cytoplasm] + H+ [cytoplasm]. deoxyinosine transport in via proton symport, periplasmatic, no gene assigned.
- Deoxyuridine [extracellular] <=> Deoxyuridine [periplasm]. Deoxyuridine diffusion extracellular to periplasm, no gene assigned.
- Deoxyuridine [periplasm] + H+ [periplasm] => Deoxyuridine [cytoplasm] + H+ [cytoplasm]. deoxyuridine transport in via proton symport, periplasmatic, no gene assigned.
- Fe2+ [extracellular] <=> Fe2+ [periplasm]. Fe2+ diffusion extracellular to periplasm, no gene assigned.
- ATP [cytoplasm] + Fe2+ [periplasm] + H2O [cytoplasm] => ADP [cytoplasm] + Fe2+ [cytoplasm] + H+ [cytoplasm] + phosphate [cytoplasm]. iron (II) transport via ABC system, periplasmatic, no gene assigned.
- Fe3+ [extracellular] <=> Fe3+ [periplasm]. Fe3+ diffusion extracellular to periplasm, no gene assigned.
- ATP [cytoplasm] + Fe3+ [periplasm] + H2O [cytoplasm] => ADP [cytoplasm] + Fe3+ [cytoplasm] + H+ [cytoplasm] + phosphate [cytoplasm]. iron (III) transport via ABC system, periplasmatic (EC 3.6.3.30), no gene assigned.
- Folate [extracellular] <=> Folate [periplasm]. Folate diffusion extracellular to periplasm, no gene assigned.
- Folate [periplasm] + H+ [periplasm] <=> Folate [cytoplasm] + H+ [cytoplasm]. FOLt, periplasmatic, no gene assigned.
- Formate [extracellular] <=> Formate [periplasm]. Formate diffusion extracellular to periplasm, no gene assigned.
- Formate [periplasm] <=> Formate [cytoplasm]. formate transport via diffusion, periplasmatic, no gene assigned.
- D-Fructose [extracellular] <=> D-Fructose [periplasm]. D-Fructose diffusion extracellular to periplasm, no gene assigned.
- D-Fructose [periplasm] + H+ [periplasm] <=> D-Fructose [cytoplasm] + H+ [cytoplasm]. D-fructose transport in via proton symport reversible, periplasmatic, no gene assigned.
- Fumarate [extracellular] <=> Fumarate [periplasm]. Fumarate diffusion extracellular to periplasm, no gene assigned.
- Fumarate [periplasm] + H+ [periplasm] => Fumarate [cytoplasm] + H+ [cytoplasm]. fumarate irreversible transport via symport, periplasmatic, no gene assigned.
- D-Galactose [extracellular] <=> D-Galactose [periplasm]. D-Galactose diffusion extracellular to periplasm, no gene assigned.
- D-Galactose [periplasm] <=> D-Galactose [cytoplasm]. Galactose Transport (Uniport), periplasmatic, no gene assigned.
- D-glucose [extracellular] <=> D-glucose [periplasm]. D-glucose diffusion extracellular to periplasm, no gene assigned.
- ATP [cytoplasm] + D-glucose [periplasm] + H2O [cytoplasm] => ADP [cytoplasm] + D-glucose [cytoplasm] + H+ [cytoplasm] + phosphate [cytoplasm]. D-glucose transport via ABC system, periplasmatic (EC 3.6.3.17), no gene assigned.
- Guanosine [extracellular] <=> Guanosine [periplasm]. Guanosine diffusion extracellular to periplasm, no gene assigned.
- Guanosine [periplasm] + H+ [periplasm] <=> Guanosine [cytoplasm] + H+ [cytoplasm]. Guanosine Transport in via Proton Symport Reversible, periplasmatic, no gene assigned.
- Oxidized glutathione [extracellular] <=> Oxidized glutathione [periplasm]. Oxidized glutathione diffusion extracellular to periplasm, no gene assigned.
- Oxidized glutathione [periplasm] => Oxidized glutathione [cytoplasm]. oxidized glutathione irreversible uniport, periplasmatic, no gene assigned.
- H2O [extracellular] <=> H2O [periplasm]. Water diffusion extracellular to periplasm, no gene assigned.
- H2O [periplasm] <=> H2O [cytoplasm]. H2O Transport via Diffusion, periplasmatic, no gene assigned.
- ATP [cytoplasm] + H2O [cytoplasm] + Hg2+ [cytoplasm] => ADP [cytoplasm] + H+ [cytoplasm] + Hg2+ [periplasm] + phosphate [cytoplasm]. Mercury (Hg+2) ABC transporter, periplasmatic, no gene assigned.
- Hg2+ [extracellular] <=> Hg2+ [periplasm]. Hg2+ diffusion extracellular to periplasm, no gene assigned.
- L-histidine [extracellular] <=> L-histidine [periplasm]. L-histidine diffusion extracellular to periplasm, no gene assigned.
- H+ [periplasm] + L-histidine [periplasm] <=> H+ [cytoplasm] + L-histidine [cytoplasm]. L-histidine reversible transport via proton symport, periplasmatic, no gene assigned.
- Hypoxanthine [extracellular] <=> Hypoxanthine [periplasm]. Hypoxanthine diffusion extracellular to periplasm, no gene assigned.
- Hypoxanthine [periplasm] => Hypoxanthine [cytoplasm]. Hypoxanthine transport irreversible, periplasmatic, no gene assigned.
- H+ [extracellular] <=> H+ [periplasm]. proton diffusion extracellular to periplasm, no gene assigned.
- L-isoleucine [extracellular] <=> L-isoleucine [periplasm]. L-isoleucine diffusion extracellular to periplasm, no gene assigned.
- H+ [periplasm] + L-isoleucine [periplasm] <=> H+ [cytoplasm] + L-isoleucine [cytoplasm]. L-isoleucine reversible transport via proton symport, periplasmatic, no gene assigned.
- Indole [extracellular] <=> Indole [periplasm]. Indole diffusion extracellular to periplasm, no gene assigned.
- H+ [periplasm] + Indole [periplasm] <=> H+ [cytoplasm] + Indole [cytoplasm]. Indole transport via proton symport, reversible, periplasmatic, no gene assigned.
- Inosine [extracellular] <=> Inosine [periplasm]. Inosine diffusion extracellular to periplasm, no gene assigned.
- H+ [periplasm] + Inosine [periplasm] <=> H+ [cytoplasm] + Inosine [cytoplasm]. Inosine Transport in via Proton Symport, Reversible, periplasmatic, no gene assigned.
- Isobutyrate, 2-Methylpropanoate [extracellular] <=> Isobutyrate, 2-Methylpropanoate [periplasm]. Isobutyrate, 2-Methylpropanoate diffusion extracellular to periplasm, no gene assigned.
- H+ [periplasm] + Isobutyrate, 2-Methylpropanoate [periplasm] <=> H+ [cytoplasm] + Isobutyrate, 2-Methylpropanoate [cytoplasm]. Isobutyrate transport via proton symport, periplasmatic, no gene assigned.
- Isocaproate [extracellular] <=> Isocaproate [periplasm]. Isocaproate diffusion extracellular to periplasm, no gene assigned.
- H+ [periplasm] + Isocaproate [periplasm] <=> H+ [cytoplasm] + Isocaproate [cytoplasm]. Isocaproate transport via proton symport, periplasmatic, no gene assigned.
- Isovalerate, 3-Methylbutanoate [extracellular] <=> Isovalerate, 3-Methylbutanoate [periplasm]. Isovalerate, 3-Methylbutanoate diffusion extracellular to periplasm, no gene assigned.
- H+ [periplasm] + Isovalerate, 3-Methylbutanoate [periplasm] <=> H+ [cytoplasm] + Isovalerate, 3-Methylbutanoate [cytoplasm]. Isovalerate transport via proton symport, periplasmatic, no gene assigned.
- potassium [extracellular] <=> potassium [periplasm]. potassium diffusion extracellular to periplasm, no gene assigned.
- potassium [periplasm] <=> potassium [cytoplasm]. potassium transport via uniport reversible (facilitated diffusion), periplasmatic, no gene assigned.
- H+ [periplasm] + potassium [cytoplasm] => H+ [cytoplasm] + potassium [periplasm]. potassium proton antiporter irreversible, periplasmatic, no gene assigned.
- H+ [periplasm] + potassium [periplasm] + Zinc [cytoplasm] <=> H+ [cytoplasm] + potassium [cytoplasm] + Zinc [periplasm]. ZN2t4, periplasmatic, no gene assigned.
- Zinc [extracellular] <=> Zinc [periplasm]. Zinc diffusion extracellular to periplasm, no gene assigned.
- Lactulose [extracellular] <=> Lactulose [periplasm]. Lactulose diffusion extracellular to periplasm, no gene assigned.
- H+ [periplasm] + Lactulose [periplasm] <=> H+ [cytoplasm] + Lactulose [cytoplasm]. Lactulose transport via proton symport, periplasmatic, no gene assigned.
- Lactose [extracellular] <=> Lactose [periplasm]. Lactose diffusion extracellular to periplasm, no gene assigned.
- ATP [cytoplasm] + H2O [cytoplasm] + Lactose [periplasm] => ADP [cytoplasm] + H+ [cytoplasm] + Lactose [cytoplasm] + phosphate [cytoplasm]. lactose transport via ABC system (import), periplasmatic, no gene assigned.
- L-leucine [extracellular] <=> L-leucine [periplasm]. L-leucine diffusion extracellular to periplasm, no gene assigned.
- H+ [periplasm] + L-leucine [periplasm] <=> H+ [cytoplasm] + L-leucine [cytoplasm]. L-leucine reversible transport via proton symport, periplasmatic, no gene assigned.
- L-lysine [extracellular] <=> L-lysine [periplasm]. L-lysine diffusion extracellular to periplasm, no gene assigned.
- H+ [periplasm] + L-lysine [cytoplasm] <=> H+ [cytoplasm] + L-lysine [periplasm]. L-lysine transport out via proton antiport reversible, periplasmatic, no gene assigned.
- Maltose [extracellular] <=> Maltose [periplasm]. Maltose diffusion extracellular to periplasm, no gene assigned.
- ATP [cytoplasm] + H2O [cytoplasm] + Maltose [periplasm] => ADP [cytoplasm] + H+ [cytoplasm] + Maltose [cytoplasm] + phosphate [cytoplasm]. maltose transport via ABC system, periplasmatic (EC 3.6.3.19), no gene assigned.
- mannotriose (beta-1,4) [extracellular] <=> mannotriose (beta-1,4) [periplasm]. mannotriose (beta-1,4) diffusion extracellular to periplasm, no gene assigned.
- ATP [cytoplasm] + H2O [cytoplasm] + mannotriose (beta-1,4) [periplasm] => ADP [cytoplasm] + H+ [cytoplasm] + mannotriose (beta-1,4) [cytoplasm] + phosphate [cytoplasm]. mannotriose transport via ABC transporter, periplasmatic, no gene assigned.
- D-Mannose [extracellular] <=> D-Mannose [periplasm]. D-Mannose diffusion extracellular to periplasm, no gene assigned.
- ATP [cytoplasm] + H2O [cytoplasm] + D-Mannose [periplasm] => ADP [cytoplasm] + H+ [cytoplasm] + D-Mannose [cytoplasm] + phosphate [cytoplasm]. mannose transport via ABC transporter, periplasmatic, no gene assigned.
- Melibiose [extracellular] <=> Melibiose [periplasm]. Melibiose diffusion extracellular to periplasm, no gene assigned.
- ATP [cytoplasm] + H2O [cytoplasm] + Melibiose [periplasm] => ADP [cytoplasm] + H+ [cytoplasm] + Melibiose [cytoplasm] + phosphate [cytoplasm]. melibiose transport via ABC system (import), periplasmatic, no gene assigned.
- L-methionine [extracellular] <=> L-methionine [periplasm]. L-methionine diffusion extracellular to periplasm, no gene assigned.
- H+ [periplasm] + L-methionine [periplasm] <=> H+ [cytoplasm] + L-methionine [cytoplasm]. L-methionine reversible transport via proton symport, periplasmatic, no gene assigned.
- magnesium [extracellular] <=> magnesium [periplasm]. magnesium diffusion extracellular to periplasm, no gene assigned.
- ATP [cytoplasm] + H2O [cytoplasm] + magnesium [periplasm] => ADP [cytoplasm] + H+ [cytoplasm] + magnesium [cytoplasm] + phosphate [cytoplasm]. magnesium transport via ABC system, periplasmatic, no gene assigned.
- Mn2+ [extracellular] <=> Mn2+ [periplasm]. Mn2+ diffusion extracellular to periplasm, no gene assigned.
- H+ [periplasm] + Mn2+ [periplasm] => H+ [cytoplasm] + Mn2+ [cytoplasm]. manganese transport in via proton symport, periplasmatic, no gene assigned.
- Menaquinone 7 [extracellular] <=> Menaquinone 7 [periplasm]. Menaquinone 7 diffusion extracellular to periplasm, no gene assigned.
- Menaquinone 7 [periplasm] => Menaquinone 7 [cytoplasm]. Menaquinone secretion (menaquinone 7), periplasmatic, no gene assigned.
- Sodium [extracellular] <=> Sodium [periplasm]. Sodium diffusion extracellular to periplasm, no gene assigned.
- H+ [periplasm] + Sodium [cytoplasm] <=> H+ [cytoplasm] + Sodium [periplasm]. Sodium Proton Antiporter (H:Na Is 1:1), periplasmatic, no gene assigned.
- Ammonium [periplasm] <=> Ammonium [cytoplasm]. Transport of Ammonium ion, periplasmatic, no gene assigned.
- Ammonium [extracellular] <=> Ammonium [periplasm]. Ammonium diffusion extracellular to periplasm, no gene assigned.
- O2 [periplasm] => O2 [cytoplasm]. O2 transport in via diffusion, periplasmatic, no gene assigned.
- O2 [extracellular] <=> O2 [periplasm]. O2 diffusion extracellular to periplasm, no gene assigned.
- Lead [extracellular] <=> Lead [periplasm]. Lead diffusion extracellular to periplasm, no gene assigned.
- ATP [cytoplasm] + H2O [cytoplasm] + Lead [cytoplasm] => ADP [cytoplasm] + H+ [cytoplasm] + Lead [periplasm] + phosphate [cytoplasm]. Lead (Pb+2) ABC transporter, periplasmatic, no gene assigned.
- Protoheme [extracellular] <=> Protoheme [periplasm]. Protoheme diffusion extracellular to periplasm, no gene assigned.
- ATP [cytoplasm] + H2O [cytoplasm] + Protoheme [periplasm] => ADP [cytoplasm] + H+ [cytoplasm] + Protoheme [cytoplasm] + phosphate [cytoplasm]. Heme transport via ABC system, periplasmatic, no gene assigned.
- L-phenylalanine [extracellular] <=> L-phenylalanine [periplasm]. L-phenylalanine diffusion extracellular to periplasm, no gene assigned.
- H+ [periplasm] + L-phenylalanine [periplasm] <=> H+ [cytoplasm] + L-phenylalanine [cytoplasm]. L-phenylalanine reversible transport via proton symport, periplasmatic, no gene assigned.
- 3 Sodium [periplasm] + phosphate [periplasm] <=> 3 Sodium [cytoplasm] + phosphate [cytoplasm]. Phosphate Transport In/Out via Three Na+ Symporter, periplasmatic, no gene assigned.
- phosphate [extracellular] <=> phosphate [periplasm]. hydrogenphosphate diffusion extracellular to periplasm, no gene assigned.
- (R)-Pantothenate [extracellular] <=> (R)-Pantothenate [periplasm]. (R)-Pantothenate diffusion extracellular to periplasm, no gene assigned.
- ATP [cytoplasm] + H2O [cytoplasm] + (R)-Pantothenate [periplasm] => ADP [cytoplasm] + H+ [cytoplasm] + phosphate [cytoplasm] + (R)-Pantothenate [cytoplasm]. Pantothenate transport via ECF transporter, periplasmatic, no gene assigned.
- L-proline [extracellular] <=> L-proline [periplasm]. L-proline diffusion extracellular to periplasm, no gene assigned.
- H+ [periplasm] + L-proline [periplasm] <=> H+ [cytoplasm] + L-proline [cytoplasm]. L-Proline Reversible Transport via Proton Symport, periplasmatic, no gene assigned.
- Putrescine [extracellular] <=> Putrescine [periplasm]. Putrescine diffusion extracellular to periplasm, no gene assigned.
- H+ [periplasm] + Putrescine [periplasm] => H+ [cytoplasm] + Putrescine [cytoplasm]. putrescine transport in via proton symport, periplasmatic, no gene assigned.
- Raffinose [extracellular] <=> Raffinose [periplasm]. Raffinose diffusion extracellular to periplasm, no gene assigned.
- ATP [cytoplasm] + H2O [cytoplasm] + Raffinose [periplasm] => ADP [cytoplasm] + H+ [cytoplasm] + phosphate [cytoplasm] + Raffinose [cytoplasm]. raffinose transport via ABC system (import), periplasmatic, no gene assigned.
- Riboflavin [extracellular] <=> Riboflavin [periplasm]. Riboflavin diffusion extracellular to periplasm, no gene assigned.
- H+ [periplasm] + Riboflavin [periplasm] <=> H+ [cytoplasm] + Riboflavin [cytoplasm]. riboflavin transport in via proton symport reversible, periplasmatic, no gene assigned.
- Salicin [extracellular] <=> Salicin [periplasm]. Salicin diffusion extracellular to periplasm, no gene assigned.
- Phosphoenolpyruvate [cytoplasm] + Salicin [periplasm] => Pyruvate [cytoplasm] + Salicin 6-phosphate [cytoplasm]. salicin transport via PEP:Pyr PTS, periplasmatic, no gene assigned.
- L-serine [extracellular] <=> L-serine [periplasm]. L-serine diffusion extracellular to periplasm, no gene assigned.
- H+ [periplasm] + L-serine [periplasm] <=> H+ [cytoplasm] + L-serine [cytoplasm]. L-serine reversible transport via proton symport, periplasmatic, no gene assigned.
- Siroheme [extracellular] <=> Siroheme [periplasm]. Siroheme diffusion extracellular to periplasm, no gene assigned.
- ATP [cytoplasm] + H2O [cytoplasm] + Siroheme [periplasm] => ADP [cytoplasm] + H+ [cytoplasm] + phosphate [cytoplasm] + Siroheme [cytoplasm]. Siroheme transport via ABC system, periplasmatic, no gene assigned.
- sulfate [extracellular] <=> sulfate [periplasm]. sulfate diffusion extracellular to periplasm, no gene assigned.
- H+ [periplasm] + sulfate [periplasm] <=> H+ [cytoplasm] + sulfate [cytoplasm]. sulfate transport in via proton symport, periplasmatic, no gene assigned.
- Spermidine [extracellular] <=> Spermidine [periplasm]. Spermidine diffusion extracellular to periplasm, no gene assigned.
- ATP [cytoplasm] + H2O [cytoplasm] + Spermidine [periplasm] => ADP [cytoplasm] + H+ [cytoplasm] + phosphate [cytoplasm] + Spermidine [cytoplasm]. spermidine transport via ABC system, periplasmatic (EC 3.6.3.31), no gene assigned.
- Sorivudine [extracellular] <=> Sorivudine [periplasm]. Sorivudine diffusion extracellular to periplasm, no gene assigned.
- H+ [periplasm] + Sorivudine [periplasm] => H+ [cytoplasm] + Sorivudine [cytoplasm]. Sorivudine transport in via proton symport, periplasmatic, no gene assigned.
- Succinate [extracellular] <=> Succinate [periplasm]. Succinate diffusion extracellular to periplasm, no gene assigned.
- H+ [periplasm] + Succinate [periplasm] <=> H+ [cytoplasm] + Succinate [cytoplasm]. succinate transport via proton symport, periplasmatic, no gene assigned.
- Sucrose [extracellular] <=> Sucrose [periplasm]. Sucrose diffusion extracellular to periplasm, no gene assigned.
- H+ [periplasm] + Sucrose [periplasm] => H+ [cytoplasm] + Sucrose [cytoplasm]. sucrose transport in via proton symport, periplasmatic, no gene assigned.
- Thiamin [extracellular] <=> Thiamin [periplasm]. Thiamin diffusion extracellular to periplasm, no gene assigned.
- ATP [cytoplasm] + H2O [cytoplasm] + Thiamin [periplasm] => ADP [cytoplasm] + H+ [cytoplasm] + phosphate [cytoplasm] + Thiamin [cytoplasm]. thiamine transport via ABC system, periplasmatic, no gene assigned.
- L-threonine [extracellular] <=> L-threonine [periplasm]. L-threonine diffusion extracellular to periplasm, no gene assigned.
- H+ [periplasm] + L-threonine [periplasm] <=> H+ [cytoplasm] + L-threonine [cytoplasm]. L-threonine reversible transport via proton symport, periplasmatic, no gene assigned.
- Thymidine [extracellular] <=> Thymidine [periplasm]. Thymidine diffusion extracellular to periplasm, no gene assigned.
- H+ [periplasm] + Thymidine [periplasm] <=> H+ [cytoplasm] + Thymidine [cytoplasm]. Thymidine Transport in via Proton Symport Reversible, periplasmatic, no gene assigned.
- L-tryptophan [extracellular] <=> L-tryptophan [periplasm]. L-tryptophan diffusion extracellular to periplasm, no gene assigned.
- H+ [periplasm] + L-tryptophan [periplasm] <=> H+ [cytoplasm] + L-tryptophan [cytoplasm]. L-tryptophan reversible transport via proton symport, periplasmatic, no gene assigned.
- L-tyrosine [extracellular] <=> L-tyrosine [periplasm]. L-tyrosine diffusion extracellular to periplasm, no gene assigned.
- H+ [periplasm] + L-tyrosine [periplasm] <=> H+ [cytoplasm] + L-tyrosine [cytoplasm]. L-tyrosine reversible transport via proton symport, periplasmatic, no gene assigned.
- uracil [extracellular] <=> uracil [periplasm]. uracil diffusion extracellular to periplasm, no gene assigned.
- H+ [periplasm] + uracil [periplasm] => H+ [cytoplasm] + uracil [cytoplasm]. uracil transport in via proton symport, periplasmatic, no gene assigned.
- Uridine [extracellular] <=> Uridine [periplasm]. Uridine diffusion extracellular to periplasm, no gene assigned.
- H+ [periplasm] + Uridine [periplasm] <=> H+ [cytoplasm] + Uridine [cytoplasm]. Uridine Transport in via Proton Symport Reversible, periplasmatic, no gene assigned.
- L-valine [extracellular] <=> L-valine [periplasm]. L-valine diffusion extracellular to periplasm, no gene assigned.
- H+ [periplasm] + L-valine [periplasm] <=> H+ [cytoplasm] + L-valine [cytoplasm]. L-valine reversible transport via proton symport, periplasmatic, no gene assigned.
- Xanthine [extracellular] <=> Xanthine [periplasm]. Xanthine diffusion extracellular to periplasm, no gene assigned.
- H+ [periplasm] + Xanthine [periplasm] => H+ [cytoplasm] + Xanthine [cytoplasm]. xanthine transport in via proton symport, periplasmatic, no gene assigned.